Taurine biosynthesis in Formicarius rufipectus

Class: Organosulfur biosynthesis. Proteins placed by automatic annotation (unreviewed entries).

Sub-pathway: hypotaurine from L-cysteine
Step 1 of 2: cysteine dioxygenase (EC 1.13.11.20). Genes: Cdo1 (FORRUF_R11213, A0A7L0NEE6)
  L-cysteine + O2 = 3-sulfino-L-alanine + H(+) [RHEA:20441]
